Organism: Desulfitobacterium dichloroeliminans LMG P-21439. Proteins placed by automatic annotation (unreviewed entries).

Member: molybdopterin molybdotransferase (EC 2.10.1.1). Genes: Desdi_1888 (L0F812), Desdi_2835 (L0FAJ9)
  adenylyl-molybdopterin + molybdate = Mo-molybdopterin + AMP + H(+) [RHEA:35047]
Member: GTP 3',8-cyclase (EC 4.1.99.22). Genes: moaA (Desdi_1186, L0F4D2)
  GTP + AH2 + S-adenosyl-L-methionine = (8S)-3',8-cyclo-7,8-dihydroguanosine 5'-triphosphate + 5'-deoxyadenosine + L-methionine + A + H(+) [RHEA:49576]
Member: cyclic pyranopterin monophosphate synthase (EC 4.6.1.17). Genes: moaC (Desdi_1187, L0F6P9)
  (8S)-3',8-cyclo-7,8-dihydroguanosine 5'-triphosphate = cyclic pyranopterin phosphate + diphosphate [RHEA:49580]
Other members. Genes: Desdi_1189 (L0F690), cinA (Desdi_2177, L0F9K7)

Pathway: molybdopterin biosynthesis (cofactor biosynthesis) in Desulfitobacterium dichloroeliminans LMG P-21439.
